2792979.8 (emmamglass/bacterialvaginosis_interactions): Galactose metabolism
Organism: Gardnerella swidsinskii
4 reactions and 6 genes.
The model file names no subsystems; reactions are grouped by the subsystem or pathway that their identifiers have in BiGG, VMH, KEGG or MetaCyc, so a group may be only a fragment of its pathway.
The model names genes by KEGG entries, such as bbf:BBB_0459. These are probably homologs, not this organism's own genes.

- beta-Lactose + H2O <=> beta D-Galactose + ALPHA-D-GLUCOSE in the cytosol. Lactose galactohydrolase (EC 3.2.1.108), encoded by bbf:BBB_0459.
- Sucrose + H2O <=> D-Fructose + ALPHA-D-GLUCOSE in the cytosol. Sucrose Alpha-Glucohydrolase (EC 3.2.1.10, 3.2.1.20, 3.2.1.26), encoded by gwc:GWCH70_0704 or gva:HMPREF0424_1332.
- UDP-glucose <=> UDP-galactose in the cytosol. 4-epimerase (EC 5.1.3.2), encoded by gva:HMPREF0424_1119.
- UDP-galactose <=> UDP-D-galacto-1,4-furanose in the cytosol. UDP-D-galactopyranose furanomutase (EC 5.4.99.9), encoded by gva:HMPREF0424_1179 or lacy:A4V08_23345.